# Chlorocyclohexane and chlorobenzene degradation - Acetobacter oryzoeni
KEGG pathway aoy00361
Organism: Acetobacter oryzoeni (Prokaryotes > Bacteria > Alphaproteobacteria > Acetobacter)
The steps and any description are KEGG's general ones. This genome's genes are matched to them by orthology.
Class: Metabolism > Xenobiotics biodegradation and metabolism

Reactions:
* Chloroacetic acid => Glycolate. Chloroacetic acid + H2O <=> Glycolate + Hydrochloric acid (R05287, EC 3.8.1.3). Catalysed by haloacetate dehalogenase: EOV40_014215.
* 4-Chlorocatechol => 5-Chloro-2-hydroxymuconic semialdehyde. 4-Chlorocatechol + Oxygen <=> 5-Chloro-2-hydroxymuconic semialdehyde (R05406, EC 1.13.11.2). Catalysed by catechol 2,3-dioxygenase: EOV40_011455.
